Mitochondrial pyruvate metabolism

Organism: Cyanidioschyzon merolae
Source: Plant Reactome R-CME-1119351; GO: pyruvate catabolic process (GO:0042867)

Inferred computationally, by protein orthology, from the curated rice pathway; names of forms and residue numbers follow that pathway's proteins.

Parent pathway: Generation of precursor metabolites and energy

Steps:

Reaction 1: pyruvate + CoA-SH + NAD+ => acetyl-CoA + CO2 + NADH + H+
PYR + CoA-SH + NAD+ => Ac-CoA + CO2 + NADH + H+
Compartment: mitochondrial matrix
Catalyst: PDH complex, obsolete pyruvate dehydrogenase activity
Where:
  PYR = pyruvate
  CoA-SH = coenzyme A(4-)
  Ac-CoA = acetyl-CoA(4-)
  PDH complex = complex of 12 LPD E3:FAD complex, 20 PDH E1 heterotetramer, 20 PDH E2 trimer
  LPD E3:FAD complex = complex of FAD, LPDE3-1 (LOC_OS01G22520.1) (CYME_CMM299C)
  PDH E1 heterotetramer = complex of 2 Ghost homologue of PDHE1A, 2 Ghost homologue of PDHE1B, 2 FAD
  PDH E2 trimer = complex of 3 Ghost homologue of PDHE2
Leads on, in another pathway, to: oxaloacetate + acetyl-CoA + H2O => citrate + CoA-SH (in TCA cycle (plant))

Participating genes (1): CYME_CMM299C